Trehalose biosynthesis in Paracoccus lichenicola

Class: Glycan biosynthesis. Proteins placed by automatic annotation (unreviewed entries).

Member: trehalose-phosphatase (EC 3.1.3.12). Genes: otsB (GIY56_06700, A0A6L6HNC0)
  alpha,alpha-trehalose 6-phosphate + H2O = alpha,alpha-trehalose + phosphate [RHEA:23420]
Other members. Genes: treZ (GIY56_01005, A0A6L6HL46)
